Organism: Brevibacterium yomogidense. Proteins placed by automatic annotation (unreviewed entries).

Sub-pathway: spermidine from putrescine
Step 1 of 1: spermidine synthase (EC 2.5.1.16). Genes: speE (FM105_07315, A0A1X6XEM9)
  S-adenosyl 3-(methylsulfanyl)propylamine + putrescine = S-methyl-5'-thioadenosine + spermidine + H(+) [RHEA:12721]

Pathway: spermidine biosynthesis (amine and polyamine biosynthesis) in Brevibacterium yomogidense.
